Purine nucleoside salvage in Alkalisalibacterium limincola

Class: Purine metabolism. Proteins placed by automatic annotation (unreviewed entries).

Member: purine-nucleoside phosphorylase (EC 2.4.2.1). Genes: FU658_01800 (A0A5C8L128)
  a purine D-ribonucleoside + phosphate = a purine nucleobase + alpha-D-ribose 1-phosphate [RHEA:19805]
